MapMan bin: Cell cycle organisation > cytokinesis > cell-plate formation > phragmoplastin (DRP1)
Species: Hordeum vulgare
Database: MapMan bin assignment (PLAZA 5.0)
Identifier: 13.4.2.6
Parent bin: Cell cycle organisation > cytokinesis > cell-plate formation

Genes assigned to this bin (3):
- Horvu_MOREX_1H01G347600
- Horvu_MOREX_1H01G549900
- Horvu_MOREX_4H01G048200
